Target: Dock6
Organism: Rattus norvegicus (translated from human by orthology)
Evidence: text mining, prediction, high-throughput screens or automatic expansion of pathway diagrams; not curated as such by hand
Identifier: A0A8I6ANH8

Text-mined or predicted regulation:
1. Erbb2 acts on Dock6 [REACH; PMID 24563715]
2. Runx1 regulates transcription of Dock6 [PAZAR, DoRothEA confidence D; PMID 20019798]
3. Transcription factors without a cited paper, each regulates transcription of Dock6: A0A8I5ZMQ8, Egr1, Foxa1, Gata2, Hnf4a, Mitf, Prdm14, Tfap2c [PAZAR, DoRothEA confidence D]; A0A8I6GBK7, Adnp, Ets1, Etv4, Foxp2, Klf1, Mbd3, Nfya, Nr2f1, Nr2f6, Snai2, Zbtb7a, Zfp1007l1, Zfp273l-ps1, Zhx2 [ReMap, DoRothEA confidence D]; Tal1 [ARACNe-GTEx, PAZAR, DoRothEA confidence D]; Thap1, Zeb1 [HOCOMOCO, ReMap, DoRothEA confidence C]